Wybutosine-tRNA(Phe) biosynthesis in Mucor saturninus

Class: tRNA modification. Proteins placed by automatic annotation (unreviewed entries).

Member: tRNA 4-demethylwyosine synthase (AdoMet-dependent) (EC 4.1.3.44). Genes: INT47_004120 (A0A8H7QLD3)
  N(1)-methylguanosine(37) in tRNA(Phe) + pyruvate + S-adenosyl-L-methionine = 4-demethylwyosine(37) in tRNA(Phe) + 5'-deoxyadenosine + L-methionine + CO2 + H2O [RHEA:36347]
